External stimuli response > symbiont > symbiosis signalling pathway > transcription factor (ERN1)
Gossypium hirsutum, MapMan bin assignment (PLAZA 5.0)

Identifier: 26.10.1.7
Parent bin: External stimuli response > symbiont > symbiosis signalling pathway

Genes assigned to this bin (18):
Gohir.A07G056900 Gohir.A08G114100 Gohir.A09G013000 Gohir.A11G234200 Gohir.A12G103800 Gohir.A12G163100 Gohir.A12G243250 Gohir.A13G099300 Gohir.A13G210200 Gohir.D07G061200 Gohir.D08G121200 Gohir.D09G011600 Gohir.D11G245200 Gohir.D12G107300 Gohir.D12G166150 Gohir.D12G244250 Gohir.D13G102700 Gohir.D13G214200
